Hydrogen sulfide biosynthesis in Methylogaea oryzae

Class: Sulfur metabolism. Proteins placed by automatic annotation (unreviewed entries).

Sub-pathway: sulfite from sulfate
Step 1 of 3: sulfate adenylyltransferase (EC 2.7.7.4). Genes: C (MoryE10_25190, A0A8D4VPZ3), cysD (MoryE10_25160, A0A8D5ANB1)
  sulfate + ATP + H(+) = adenosine 5'-phosphosulfate + diphosphate [RHEA:18133]
Step 2 of 3: adenylyl-sulfate kinase (EC 2.7.1.25). Genes: cysC1 (MoryE10_05160, A0A8D4VP39), cysC (MoryE10_17470, A0A8D5AIA2)
  adenosine 5'-phosphosulfate + ATP = 3'-phosphoadenylyl sulfate + ADP + H(+) [RHEA:24152]

Sub-pathway: hydrogen sulfide from sulfite (NADPH route)
Step 1 of 1: assimilatory sulfite reductase (NADPH) (EC 1.8.1.2). Genes: cysI_1 (MoryE10_15490, A0A8D4VMK2)
  hydrogen sulfide + 3 NADP(+) + 3 H2O = sulfite + 3 NADPH + 4 H(+) [RHEA:13801]
